Heme O biosynthesis in Nonomuraea endophytica

Class: Porphyrin-containing compound metabolism. Proteins placed by automatic annotation (unreviewed entries).

Sub-pathway: heme O from protoheme
Step 1 of 1: heme o synthase (EC 2.5.1.141). Genes: ctaB (HNR40_009819, A0A7W8EKJ2)
  heme b + (2E,6E)-farnesyl diphosphate + H2O = Fe(II)-heme o + diphosphate [RHEA:28070]
